Organism: Apilactobacillus bombintestini. Proteins placed by automatic annotation (unreviewed entries).

Member: glycerol-3-phosphate dehydrogenase [NAD(P)(+)] (EC 1.1.1.94); glycerol-3-phosphate dehydrogenase (NAD(+)) (EC 1.1.1.8). Genes: gpsA (D7I45_04975, A0A387AUH7)
  sn-glycerol 3-phosphate + NAD(+) = dihydroxyacetone phosphate + NADH + H(+) [RHEA:11092]
  sn-glycerol 3-phosphate + NADP(+) = dihydroxyacetone phosphate + NADPH + H(+) [RHEA:11096]

Pathway: glycerophospholipid metabolism (membrane lipid metabolism) in Apilactobacillus bombintestini.
